Glycolysis in Streptomyces lunaelactis

Class: Carbohydrate degradation. Proteins placed by automatic annotation (unreviewed entries).

Sub-pathway: D-glyceraldehyde 3-phosphate and glycerone phosphate from D-glucose
Step 2 of 4: glucose-6-phosphate isomerase (EC 5.3.1.9). Genes: pgi (SLUN_09320, A0A2R4SZQ3)
  alpha-D-glucose 6-phosphate = beta-D-fructose 6-phosphate [RHEA:11816]
Step 3 of 4: diphosphate--fructose-6-phosphate 1-phosphotransferase (EC 2.7.1.90). Genes: pfp (SLUN_10400, A0A2R4T082)
  beta-D-fructose 6-phosphate + diphosphate = beta-D-fructose 1,6-bisphosphate + phosphate + H(+) [RHEA:13613]
Step 3 of 4: 6-phosphofructokinase (EC 2.7.1.11). Genes: pfkA (SLUN_05495, A0A2R4SXW6), pfkA (SLUN_27375, A0A2R4T8B4)
  beta-D-fructose 6-phosphate + ATP = beta-D-fructose 1,6-bisphosphate + ADP + H(+) [RHEA:16109]
Step 4 of 4: fructose-bisphosphate aldolase (EC 4.1.2.13). Genes: SLUN_21475 (A0A2R4T5C5)
  beta-D-fructose 1,6-bisphosphate = D-glyceraldehyde 3-phosphate + dihydroxyacetone phosphate [RHEA:14729]

Sub-pathway: D-glyceraldehyde 3-phosphate from glycerone phosphate
Step 1 of 1: triose-phosphate isomerase (EC 5.3.1.1). Genes: tpiA (SLUN_09340, A0A2R4SZS0)
  D-glyceraldehyde 3-phosphate = dihydroxyacetone phosphate [RHEA:18585]

Sub-pathway: pyruvate from D-glyceraldehyde 3-phosphate
Step 2 of 5: phosphoglycerate kinase (EC 2.7.2.3). Genes: pgk (SLUN_09345, A0A2R4SZS8)
  (2R)-3-phosphoglycerate + ATP = (2R)-3-phospho-glyceroyl phosphate + ADP [RHEA:14801]
Step 3 of 5: phosphoglycerate mutase (2,3-diphosphoglycerate-dependent) (EC 5.4.2.11); phosphoglycerate mutase (2,3-diphosphoglycerate-independent) (EC 5.4.2.12). Genes: gpmA (SLUN_18145, A0A2R4T3Z4)
  (2R)-2-phosphoglycerate = (2R)-3-phosphoglycerate [RHEA:15901]
Step 4 of 5: phosphopyruvate hydratase (EC 4.2.1.11). Genes: eno (SLUN_15955, A0A2R4TEC6)
  (2R)-2-phosphoglycerate = phosphoenolpyruvate + H2O [RHEA:10164]
Step 5 of 5: pyruvate kinase (EC 2.7.1.40). Genes: pyk (SLUN_09720, A0A2R4SZX2), pyk (SLUN_27360, A0A2R4T8D5)
  pyruvate + ATP = phosphoenolpyruvate + ADP + H(+) [RHEA:18157]
